One subsystem of AGORA2 Aggregatibacter aphrophilus F0387, a genome-scale metabolic model of Aggregatibacter aphrophilus F0387, version 2.01: 24 reactions and 23 genes.

1. Methyltransferase, EC 2.1.1.-
   5 Methyltetrahydropteroyltri L glutamate + S-Adenosyl-L-homocysteine + H+ ⇌ S-Adenosyl-L-methionine + Tetrahydropteroyltri L glutamate  (cytosol)
   Genes: HMPREF9335_RS00550

2. S-adenosyl-L-methionine:S-adenosyl-L-methionine 3-amino-3-carboxypropyltransferase
   3 S-Adenosyl-L-methionine ⇌ 3 5-Methylthioadenosine + 4 H+ + Nicotianamine  (cytosol)
   Genes: HMPREF9335_RS04440

3. S-adenosylhomocysteine nucleosidase reversible, EC 3.2.2.9
   S-Adenosyl-L-homocysteine + H2O ⇌ Adenine + S-Ribosyl-L-homocysteine  (cytosol)
   Genes: HMPREF9335_RS07500 and HMPREF9335_RS07500

4. S-ribosylhomocysteine cleavage enzyme, EC 4.4.1.21
   S-Ribosyl-L-homocysteine → 4,5-dihydroxy-2,3-pentanedione + L-homocysteine  (cytosol)
   Genes: HMPREF9335_RS03465

5. O-Acetyl-L-homoserine acetate-lyase, EC 2.5.1.49
   O-Acetyl-L-homoserine + Reduced thioredoxin + thiosulfate(2-) ⇌ Acetate + H+ + L-homocysteine + Sulfite + Oxidized thioredoxin  (cytosol)
   Genes: HMPREF9335_RS03390

6. cysteine synthase (Thiosulfate), EC 2.5.1.47
   O-Acetyl-L-serine + Reduced thioredoxin + thiosulfate(2-) ⇌ Acetate + L-cysteine + H+ + Sulfite + Oxidized thioredoxin  (cytosol)
   Genes: HMPREF9335_RS04440

7. Cysteine Desulfhydrase, EC 4.4.1.1
   L-cysteine + H2O → Hydrogen sulfide + Ammonium + Pyruvate  (cytosol)
   Genes: HMPREF9335_RS08270 or WP_005700737.1

8. cysteine synthase, EC 2.5.1.47
   O-Acetyl-L-serine + Hydrogen sulfide → Acetate + L-cysteine + H+  (cytosol)
   Genes: 679198.3.1259_5.peg

9. O-Acetyl-L-homoserine succinate-lyase (adding cysteine), EC 2.5.1.48
   O-Acetyl-L-homoserine + L-cysteine → Acetate + L-cystathionine + H+  (cytosol)
   Genes: 679198.3.833.peg

10. O-succinylhomoserine lyase reversible, EC 4.2.99.9
   L-cysteine + O-Succinyl-L-homoserine ⇌ L-cystathionine + H+ + Succinate  (cytosol)
   Genes: WP_005701200.1 or HMPREF9335_RS06505

11. O-succinylhomoserine lyase (H2S), irreversible, EC 4.2.99.9
   Hydrogen sulfide + O-Succinyl-L-homoserine → H+ + L-homocysteine + Succinate  (cytosol)
   Genes: HMPREF9335_RS03390

12. Cystathionine Beta-Synthase, EC 4.2.1.22
   L-homocysteine + L-serine → L-cystathionine + H2O  (cytosol)
   Genes: 679198.3.1259_5.peg

13. Methionine Synthase, EC 2.1.1.13
   5-Methyltetrahydrofolate + L-homocysteine → H+ + L-methionine + 5,6,7,8-Tetrahydrofolate  (cytosol)
   Genes: 679198.3.159.peg

14. Methionine Adenosyltransferase, EC 2.5.1.6
   ATP + H2O + L-methionine → S-Adenosyl-L-methionine + phosphate + Diphosphate  (cytosol)
   Genes: HMPREF9335_RS04610

15. L-methionine-S-oxide reductase, reversible, EC 1.8.4.13, 1.8.4.14
   L-Methionine Sulfoxide + Reduced thioredoxin ⇌ H2O + L-methionine + Oxidized thioredoxin  (cytosol)
   Genes: HMPREF9335_RS09600

16. 5 methyltetrahydropteroyltriglutamate homocysteine S methyltransferase, EC 2.1.1.14
   5 Methyltetrahydropteroyltri L glutamate + L-homocysteine → L-methionine + Tetrahydropteroyltri L glutamate  (cytosol)
   Genes: 679198.3.2064_18.peg

17. 3-sulfolactate bisulfite-lyase
   3-Sulfolactate ⇌ H+ + Pyruvate + Sulfite  (cytosol)
   Genes: HMPREF9335_RS06650 or WP_005701166.1

18. 3-Mercaptopyruvate:Cyanide Sulfurtransferase, EC 2.8.1.2
   3-mercaptopyruvate + Sulfite → Pyruvate + thiosulfate(2-)  (cytosol)
   Genes: HMPREF9335_RS10335

19. homoserine O-trans-acetylase, EC 2.3.1.31
   Acetyl-CoA + L-homoserine ⇌ O-Acetyl-L-homoserine + CoA  (cytosol)
   Genes: 679198.3.370.peg

20. 3-Mercaptolactate:NAD+ Oxidoreductase, EC 1.1.1.27
   3-Mercaptolactate + NAD+ ⇌ H+ + 3-mercaptopyruvate + NADH  (cytosol)
   Genes: HMPREF9335_RS01255

21. 3-Mercaptopyruvate Sulfurtransferase, EC 2.8.1.2
   hydrogen cyanide + 3-mercaptopyruvate → H+ + Pyruvate + thiocyanate  (cytosol)
   Genes: HMPREF9335_RS10335

22. Serine acetyltransferase (EC 2.3.1.30)
   Acetyl-CoA + L-serine → O-Acetyl-L-serine + CoA  (cytosol)
   Genes: 679198.3.1471_4.peg or 679198.3.1869_1.peg

23. O-succinylhomoserine lyase (elimination)
   H2O + O-Succinyl-L-homoserine → 2-Oxobutanoate + H+ + Ammonium + Succinate  (cytosol)
   Genes: HMPREF9335_RS06505 or WP_005701200.1

24. L-Serine Ammonia-Lyase Ec:4.3.1.17
   L-serine → Ammonium + Pyruvate  (cytosol)
   Genes: HMPREF9335_RS04625 and HMPREF9335_RS04625

Subsystem: Methionine and cysteine metabolism